A KEGG organism pathway
Organism: Thalassomonas haliotis (Prokaryotes > Bacteria > other Gammaproteobacteria > Thalassomonas)
The steps and any description are KEGG's general ones. This genome's genes are matched to them by orthology.

Reactions:
- 4-Maleylacetoacetate <=> 4-Fumarylacetoacetate (R03181, EC 5.2.1.2). Catalysed by maleylacetoacetate isomerase: maiA (H3N35_18960).
- 4-Fumarylacetoacetate => Fumarate + Acetoacetate. Acetoacetate + Fumarate <=> 4-Fumarylacetoacetate + H2O (R01364, EC 3.7.1.2). Catalysed by fumarylacetoacetate (FAA) hydrolase: H3N35_18965.

Name of this pathway: Styrene degradation - Thalassomonas haliotis
KEGG pathway that00643
Class: Metabolism > Xenobiotics biodegradation and metabolism
